Pathway: Valine, leucine and isoleucine degradation - Photobacterium gaetbulicola
KEGG pathway pgb00280
Organism: Photobacterium gaetbulicola (Prokaryotes > Bacteria > other Gammaproteobacteria > Photobacterium)
Derived from the reference map by orthology, which does not show that the pathway is active here.
Class: Metabolism > Amino acid metabolism

Leucine degradation, leucine => acetoacetate + acetyl-CoA (module M00036, partly present):
Step 1: L-Leucine <=> 4-Methyl-2-oxopentanoate. L-Leucine + 2-Oxoglutarate <=> 4-Methyl-2-oxopentanoate + L-Glutamate (R01090, EC 2.6.1.42). Catalysed by branched-chain amino acid aminotransferase: H744_2c0290.
Step 2: 4-Methyl-2-oxopentanoate + Enzyme N6-(lipoyl)lysine => [Dihydrolipoyllysine-residue (2-methylpropanoyl)transferase] S-(3-methylbutanoyl)dihydrolipoyllysine. 4-Methyl-2-oxopentanoate + Thiamin diphosphate <=> 3-Methyl-1-hydroxybutyl-ThPP + CO2 (R07601, EC 1.2.4.4). Catalysed by 2-oxoisovalerate dehydrogenase E1 component subunit alpha: H744_1c0856; 2-oxoisovalerate dehydrogenase E1 component subunit beta: H744_1c0857; 2-oxoisovalerate dehydrogenase E1 component: H744_1c0424. Then: 3-Methyl-1-hydroxybutyl-ThPP + Enzyme N6-(lipoyl)lysine <=> [Dihydrolipoyllysine-residue (2-methylpropanoyl)transferase] S-(3-methylbutanoyl)dihydrolipoyllysine + Thiamin diphosphate (R07602, EC 1.2.4.4). Catalysed by 2-oxoisovalerate dehydrogenase E1 component subunit alpha: H744_1c0856; 2-oxoisovalerate dehydrogenase E1 component subunit beta: H744_1c0857; 2-oxoisovalerate dehydrogenase E1 component: H744_1c0424.
Step 3: [Dihydrolipoyllysine-residue (2-methylpropanoyl)transferase] S-(3-methylbutanoyl)dihydrolipoyllysine => 3-Methylbutanoyl-CoA + Enzyme N6-(dihydrolipoyl)lysine. 3-Methylbutanoyl-CoA + Enzyme N6-(dihydrolipoyl)lysine <=> CoA + [Dihydrolipoyllysine-residue (2-methylpropanoyl)transferase] S-(3-methylbutanoyl)dihydrolipoyllysine (R04097, EC 2.3.1.168). Catalysed by 2-oxoisovalerate dehydrogenase E2 component (dihydrolipoyl transacylase): H744_1c0858.
Step 4: Enzyme N6-(dihydrolipoyl)lysine => Enzyme N6-(lipoyl)lysine. Enzyme N6-(dihydrolipoyl)lysine + NAD+ <=> Enzyme N6-(lipoyl)lysine + NADH + H+ (R07618, EC 1.8.1.4). Catalysed by dihydrolipoyl dehydrogenase: H744_1c0631, H744_2c0529, H744_2c0722.
Step 5: From the product of step 3: 3-Methylbutanoyl-CoA => 3-Methylcrotonyl-CoA. 3-Methylbutanoyl-CoA + FAD <=> 3-Methylcrotonyl-CoA + FADH2 (R04095, EC 1.3.8.4). Catalysed by isovaleryl-CoA dehydrogenase: H744_1c0875.
Step 6: 3-Methylcrotonyl-CoA => 3-Methylglutaconyl-CoA. ATP + 3-Methylcrotonyl-CoA + HCO3- <=> ADP + Orthophosphate + 3-Methylglutaconyl-CoA (R04138, EC 6.4.1.4). Catalysed by 3-methylcrotonyl-CoA carboxylase beta subunit: H744_1c0876.
Step 7: 3-Methylglutaconyl-CoA <=> (S)-3-Hydroxy-3-methylglutaryl-CoA. (S)-3-Hydroxy-3-methylglutaryl-CoA <=> 3-Methylglutaconyl-CoA + H2O (R02085, EC 4.2.1.18). Catalysed by methylglutaconyl-CoA hydratase: H744_1c0877.
Step 8: (S)-3-Hydroxy-3-methylglutaryl-CoA => Acetoacetate. (S)-3-Hydroxy-3-methylglutaryl-CoA <=> Acetyl-CoA + Acetoacetate (R01360, EC 4.1.3.4). Catalysed by hydroxymethylglutaryl-CoA lyase: H744_1c0878.

Further reactions:
* 3-Methyl-2-oxobutanoic acid + Thiamin diphosphate => 2-Methyl-1-hydroxypropyl-ThPP. 3-Methyl-2-oxobutanoic acid + Thiamin diphosphate <=> 2-Methyl-1-hydroxypropyl-ThPP + CO2 (R07599, EC 1.2.4.4). Catalysed by 2-oxoisovalerate dehydrogenase E1 component subunit alpha: H744_1c0856; 2-oxoisovalerate dehydrogenase E1 component subunit beta: H744_1c0857; 2-oxoisovalerate dehydrogenase E1 component: H744_1c0424.
* 2-Methyl-1-hydroxypropyl-ThPP + Enzyme N6-(lipoyl)lysine <=> [Dihydrolipoyllysine-residue (2-methylpropanoyl)transferase] S-(2-methylpropanoyl)dihydrolipoyllysine + Thiamin diphosphate (R07600, EC 1.2.4.4). Catalysed by 2-oxoisovalerate dehydrogenase E1 component subunit alpha: H744_1c0856; 2-oxoisovalerate dehydrogenase E1 component subunit beta: H744_1c0857; 2-oxoisovalerate dehydrogenase E1 component: H744_1c0424.
* (S)-3-Methyl-2-oxopentanoic acid + Thiamin diphosphate => 2-Methyl-1-hydroxybutyl-ThPP. (S)-3-Methyl-2-oxopentanoic acid + Thiamin diphosphate <=> 2-Methyl-1-hydroxybutyl-ThPP + CO2 (R07603, EC 1.2.4.4). Catalysed by 2-oxoisovalerate dehydrogenase E1 component subunit alpha: H744_1c0856; 2-oxoisovalerate dehydrogenase E1 component subunit beta: H744_1c0857; 2-oxoisovalerate dehydrogenase E1 component: H744_1c0424.
* Enzyme N6-(lipoyl)lysine + 2-Methyl-1-hydroxybutyl-ThPP => [Dihydrolipoyllysine-residue (2-methylpropanoyl)transferase] S-(2-methylbutanoyl)dihydrolipoyllysine + Thiamin diphosphate. 2-Methyl-1-hydroxybutyl-ThPP + Enzyme N6-(lipoyl)lysine <=> [Dihydrolipoyllysine-residue (2-methylpropanoyl)transferase] S-(2-methylbutanoyl)dihydrolipoyllysine + Thiamin diphosphate (R07604, EC 1.2.4.4). Catalysed by 2-oxoisovalerate dehydrogenase E1 component subunit alpha: H744_1c0856; 2-oxoisovalerate dehydrogenase E1 component subunit beta: H744_1c0857; 2-oxoisovalerate dehydrogenase E1 component: H744_1c0424.
* [Dihydrolipoyllysine-residue (2-methylpropanoyl)transferase] S-(2-methylbutanoyl)dihydrolipoyllysine => (S)-2-Methylbutanoyl-CoA + Enzyme N6-(dihydrolipoyl)lysine. (S)-2-Methylbutanoyl-CoA + Enzyme N6-(dihydrolipoyl)lysine <=> CoA + [Dihydrolipoyllysine-residue (2-methylpropanoyl)transferase] S-(2-methylbutanoyl)dihydrolipoyllysine (R03174, EC 2.3.1.168). Catalysed by 2-oxoisovalerate dehydrogenase E2 component (dihydrolipoyl transacylase): H744_1c0858.
* 2-Methylbut-2-enoyl-CoA => (2S,3S)-3-Hydroxy-2-methylbutanoyl-CoA. (2S,3S)-3-Hydroxy-2-methylbutanoyl-CoA <=> 2-Methylbut-2-enoyl-CoA + H2O (R04204, EC 4.2.1.17). Catalysed by 3-hydroxyacyl-CoA dehydrogenase / enoyl-CoA hydratase / 3-hydroxybutyryl-CoA epimerase: H744_2c1167; 3-hydroxyacyl-CoA dehydrogenase / enoyl-CoA hydratase / 3-hydroxybutyryl-CoA epimerase / enoyl-CoA isomerase: H744_1c1351, H744_2c0335.
* (2S,3S)-3-Hydroxy-2-methylbutanoyl-CoA <=> 2-Methylacetoacetyl-CoA. (2S,3S)-3-Hydroxy-2-methylbutanoyl-CoA + NAD+ <=> 2-Methylacetoacetyl-CoA + NADH + H+ (R04203, EC 1.1.1.35). Catalysed by 3-hydroxyacyl-CoA dehydrogenase / enoyl-CoA hydratase / 3-hydroxybutyryl-CoA epimerase: H744_2c1167; 3-hydroxyacyl-CoA dehydrogenase / enoyl-CoA hydratase / 3-hydroxybutyryl-CoA epimerase / enoyl-CoA isomerase: H744_1c1351, H744_2c0335.
* 2-Methylacetoacetyl-CoA => Propanoyl-CoA + Acetyl-CoA. Propanoyl-CoA + Acetyl-CoA <=> CoA + 2-Methylacetoacetyl-CoA (R00927, EC 2.3.1.16). Catalysed by acetyl-CoA acyltransferase: H744_1c1352, H744_2c0334, H744_2c1166.
* Acetyl-CoA <=> Acetoacetyl-CoA. 2 Acetyl-CoA <=> CoA + Acetoacetyl-CoA (R00238, EC 2.3.1.16, 2.3.1.9). Catalysed by acetyl-CoA C-acetyltransferase: H744_1c0577, H744_1c0583, H744_1c0873; acetyl-CoA acyltransferase: H744_1c1352, H744_2c0334, H744_2c1166.
* [Dihydrolipoyllysine-residue (2-methylpropanoyl)transferase] S-(2-methylpropanoyl)dihydrolipoyllysine => 2-Methylpropanoyl-CoA + Enzyme N6-(dihydrolipoyl)lysine. 2-Methylpropanoyl-CoA + Enzyme N6-(dihydrolipoyl)lysine <=> CoA + [Dihydrolipoyllysine-residue (2-methylpropanoyl)transferase] S-(2-methylpropanoyl)dihydrolipoyllysine (R02662, EC 2.3.1.168). Catalysed by 2-oxoisovalerate dehydrogenase E2 component (dihydrolipoyl transacylase): H744_1c0858.
* 2-Methylprop-2-enoyl-CoA => (S)-3-Hydroxyisobutyryl-CoA. 2-Methylprop-2-enoyl-CoA + H2O <=> (S)-3-Hydroxyisobutyryl-CoA (R04224, EC 4.2.1.17). Catalysed by 3-hydroxyacyl-CoA dehydrogenase / enoyl-CoA hydratase / 3-hydroxybutyryl-CoA epimerase: H744_2c1167; 3-hydroxyacyl-CoA dehydrogenase / enoyl-CoA hydratase / 3-hydroxybutyryl-CoA epimerase / enoyl-CoA isomerase: H744_1c1351, H744_2c0335.
* (S)-3-Hydroxyisobutyrate <=> (S)-Methylmalonate semialdehyde. (S)-3-Hydroxyisobutyrate + NAD+ <=> (S)-Methylmalonate semialdehyde + NADH + H+ (R05066, EC 1.1.1.31). Catalysed by 3-hydroxyisobutyrate dehydrogenase: H744_1c0868.
* 3-Methylcrotonyl-CoA <=> 3-Hydroxyisovaleryl-CoA. 3-Hydroxyisovaleryl-CoA <=> 3-Methylcrotonyl-CoA + H2O (R04137, EC 4.2.1.17). Catalysed by 3-hydroxyacyl-CoA dehydrogenase / enoyl-CoA hydratase / 3-hydroxybutyryl-CoA epimerase: H744_2c1167; 3-hydroxyacyl-CoA dehydrogenase / enoyl-CoA hydratase / 3-hydroxybutyryl-CoA epimerase / enoyl-CoA isomerase: H744_1c1351, H744_2c0335.
* Acetoacetate => Acetoacetyl-CoA. ATP + Acetoacetate + CoA <=> AMP + Diphosphate + Acetoacetyl-CoA (R01357, EC 6.2.1.16). Catalysed by acetoacetyl-CoA synthetase: H744_1c0547.
* L-Valine <=> 3-Methyl-2-oxobutanoic acid. L-Valine + 2-Oxoglutarate <=> 3-Methyl-2-oxobutanoic acid + L-Glutamate (R01214, EC 2.6.1.42). Catalysed by branched-chain amino acid aminotransferase: H744_2c0290.
* 2-Methyl-3-oxopropanoate => Propanoyl-CoA. 2-Methyl-3-oxopropanoate + CoA + NAD+ <=> Propanoyl-CoA + CO2 + NADH + H+ (R00922, EC 1.2.1.27). Catalysed by malonate-semialdehyde dehydrogenase (acetylating) / methylmalonate-semialdehyde dehydrogenase: H744_1c0643, H744_1c0872.
* L-Isoleucine <=> (S)-3-Methyl-2-oxopentanoic acid. L-Isoleucine + 2-Oxoglutarate <=> (S)-3-Methyl-2-oxopentanoic acid + L-Glutamate (R02199, EC 2.6.1.42). Catalysed by branched-chain amino acid aminotransferase: H744_2c0290.
